Organism: Homo sapiens

Components:
BMP15 (Bone morphogenetic protein 15, UniProt O95972)
AMD1 (S-adenosylmethionine decarboxylase proenzyme, UniProt P17707)

hu.MAP: huMAP3_14432.1
Evidence: machine learning method evidence used in automatic assertion (ECO:0008004)

Complex: Predicted complex AMD1-BMP15
Complex Portal accession: CPX-11540